Pathway: Mannose type O-glycan biosynthesis - Hyalella azteca
KEGG pathway hazt00515
Organism: Hyalella azteca (Eukaryotes > Animals > other Arthropods > Crustaceans)
Projected from a reference pathway through KEGG orthologs, so not all of it need apply to this organism.
Class: Metabolism > Glycan biosynthesis and metabolism

## O-glycan biosynthesis, mannose type (core M3) (module M00872, partly present)
Step 1: Dolichyl phosphate D-mannose + [Protein]-L-serine => (Man)1 (Ser/Thr)1. Dolichyl phosphate D-mannose + [Protein]-L-serine <=> Dolichyl phosphate + G13027 (R07620, EC 2.4.1.109). Catalysed by dolichyl-phosphate-mannose-protein mannosyltransferase: 108670263, 108672060, 108679971, 108679972, 108679973, rt (108680297).
Step 2: (Man)1 (Ser/Thr)1 => (GlcNAc)1 (Man)1 (Ser/Thr)1. Reaction R11407. No gene is listed for this step.
Step 3: (GlcNAc)1 (Man)1 (Ser/Thr)1 => O-mannose core M3. Reaction R12292. No gene is listed for this step.
Step 4: O-mannose core M3 => Phospho-core M3. Reaction R12293. No gene is listed for this step.
Step 5: New starting compound: CTP + D-Ribitol 5-phosphate => CDP-ribitol. Reaction R02921. No gene is listed for this step.
Step 6: CDP-ribitol + Phospho-core M3 => (GalNAc)1 (GlcNAc)1 (Man)1 (Rib-ol)1 (P)2 (Ser/Thr)1. Reaction R12294. No gene is listed for this step.
Step 7: (GalNAc)1 (GlcNAc)1 (Man)1 (Rib-ol)1 (P)2 (Ser/Thr)1 => (GalNAc)1 (GlcNAc)1 (Man)1 (Rib-ol)2 (P)3 (Ser/Thr)1. G13093 + CDP-ribitol <=> G13094 + CMP (R12295, EC 2.7.8.-). Catalysed by fukutin-related protein: 108680649.
Step 8: (GalNAc)1 (GlcNAc)1 (Man)1 (Rib-ol)2 (P)3 (Ser/Thr)1 => (GalNAc)1 (GlcNAc)1 (Man)1 (Rib-ol)2 (Xyl)1 (P)3 (Ser/Thr)1. UDP-D-xylose + G13094 <=> UDP + G13095 (R12244, EC 2.4.2.61). Catalysed by alpha-dystroglycan beta1,4-xylosyltransferase: 108674530.
Step 9: (GalNAc)1 (GlcNAc)1 (Man)1 (Rib-ol)2 (Xyl)1 (P)3 (Ser/Thr)1 => (GalNAc)1 (GlcA)1 (GlcNAc)1 (Man)1 (Rib-ol)2 (Xyl)1 (P)3 (Ser/Thr)1. G13095 + UDP-D-glucuronate <=> G13096 + UDP (R12296, EC 2.4.1.-). Catalysed by beta-1,4-glucuronyltransferase 1: 108674593, 108680058, 108681511, 108681515.
Step 10: (GalNAc)1 (GlcA)1 (GlcNAc)1 (Man)1 (Rib-ol)2 (Xyl)1 (P)3 (Ser/Thr)1 => (GalNAc)1 (GlcA)1 (GlcNAc)1 (Man)1 (Rib-ol)2 (Xyl)2 (P)3 (Ser/Thr)1. G13096 + UDP-D-xylose <=> G13097 + UDP (R12297, EC 2.4.2.-). Catalysed by glycosyltransferase-like protein LARGE: 108665170.
Step 11: (GalNAc)1 (GlcA)1 (GlcNAc)1 (Man)1 (Rib-ol)2 (Xyl)2 (P)3 (Ser/Thr)1 => (GalNAc)1 (GlcA)2 (GlcNAc)1 (Man)1 (Rib-ol)2 (Xyl)2 (P)3 (Ser/Thr)1. G13097 + UDP-D-glucuronate <=> G13098 + UDP (R12298, EC 2.4.1.-). Catalysed by glycosyltransferase-like protein LARGE: 108665170.

## Further reactions
(Man)1 (Ser/Thr)1 => (GlcNAc)1 (Man)1 (Ser/Thr)1. UDP-N-acetyl-D-glucosamine + G13027 <=> UDP + G13026 (R07619, EC 2.4.1.-). Catalysed by beta-1,2-N-acetylglucosaminyltransferase: 108676957.

## Other genes on the map
108681315: beta-1,4-galactosyltransferase 3-like [K07968; EC 2.4.1.90, 2.4.1.38, 2.4.1.-]
